Glycine biosynthesis in Nesterenkonia xinjiangensis

Class: Amino-acid biosynthesis. Proteins placed by automatic annotation (unreviewed entries).

Sub-pathway: glycine from L-serine
Step 1 of 1: glycine hydroxymethyltransferase (EC 2.1.2.1). Genes: glyA (HNR09_000099, A0A7Z0GJ30), glyA (HNR09_000568, A0A7Z0GJN5)
  (6R)-5,10-methylene-5,6,7,8-tetrahydrofolate + glycine + H2O = (6S)-5,6,7,8-tetrahydrofolate + L-serine [RHEA:15481]
